Organism: Oryza alta
Source: MapMan bin assignment (PLAZA 5.0)

Subgroup 1 (12):
GWHGAZTO081339, GWHGAZTO067645, GWHGAZTO065825, GWHGAZTO093180, GWHGAZTO015800, GWHGAZTO023895, GWHGAZTO001975, GWHGAZTO093077, GWHGAZTO081236, GWHGAZTO014437, GWHGAZTO074059, GWHGAZTO023554

Hydrolysis activating (5):
GWHGAZTO050826 GWHGAZTO089092 GWHGAZTO073534 GWHGAZTO068313 GWHGAZTO016561

Recycling (12):
GWHGAZTO066986, GWHGAZTO008334, GWHGAZTO087580, GWHGAZTO060698, GWHGAZTO021383, GWHGAZTO075674, GWHGAZTO038893, GWHGAZTO015143, GWHGAZTO067734, GWHGAZTO015915, GWHGAZTO073001, GWHGAZTO025721

Subgroup 4 (2):
GWHGAZTO011508, GWHGAZTO063616

Kinase (2):
GWHGAZTO030242 GWHGAZTO079926

Kinase co-activator (2):
GWHGAZTO076324, GWHGAZTO026410

Kinase regulator (2):
GWHGAZTO021530 GWHGAZTO073151

MapMan bin: Protein biosynthesis > translation initiation > Pre-Initiation Complex (PIC) module > eIF2 Met-tRNA binding factor activity
Identifier: 17.4.1.2
Parent bin: Protein biosynthesis > translation initiation > Pre-Initiation Complex (PIC) module
Child terms with annotated genes: Protein biosynthesis > translation initiation > Pre-Initiation Complex (PIC) module > eIF2 Met-tRNA binding factor activity > eIF2 Met-tRNA binding factor complex (12); Protein biosynthesis > translation initiation > Pre-Initiation Complex (PIC) module > eIF2 Met-tRNA binding factor activity > eIF2-GTP hydrolysis activating factor (eIF5) (5); Protein biosynthesis > translation initiation > Pre-Initiation Complex (PIC) module > eIF2 Met-tRNA binding factor activity > eIF2-GDP recycling complex (eIF2B) (12); Protein biosynthesis > translation initiation > Pre-Initiation Complex (PIC) module > eIF2 Met-tRNA binding factor activity > eIF2-regulatory factor (eIF5C) (2); Protein biosynthesis > translation initiation > Pre-Initiation Complex (PIC) module > eIF2 Met-tRNA binding factor activity > eIF2-alpha kinase (GCN2) (2); Protein biosynthesis > translation initiation > Pre-Initiation Complex (PIC) module > eIF2 Met-tRNA binding factor activity > eIF2-alpha kinase co-activator (ILITHYIA/GCN1) (2); Protein biosynthesis > translation initiation > Pre-Initiation Complex (PIC) module > eIF2 Met-tRNA binding factor activity > eIF2-alpha kinase regulator (GCN20) (2)
